A KEGG organism pathway
Organism: Thermococcus barossii (Prokaryotes > Archaea > Methanobacteriota > Thermococcus)
Projected from a reference pathway through KEGG orthologs, so not all of it need apply to this organism.

[Reactions]
- 2,4-Diamino-6-nitrotoluene <=> 2,4-Diamino-6-hydroxylaminotoluene (R08034, EC 1.2.7.1, 1.2.7.4). Catalysed by pyruvate ferredoxin oxidoreductase alpha subunit: porA (A3L01_08205); pyruvate ferredoxin oxidoreductase beta subunit: A3L01_08210; pyruvate ferredoxin oxidoreductase delta subunit: porD (A3L01_08200); 2-oxoisovalerate/pyruvate ferredoxin oxidoreductase gamma subunit: A3L01_08180; anaerobic carbon-monoxide dehydrogenase iron sulfur subunit: A3L01_08240; anaerobic carbon-monoxide dehydrogenase catalytic subunit: A3L01_08235.

[Compounds on the reference map, across all species]
4-Cresol; (S)-Methylmalonate semialdehyde; 2,4-Dinitrotoluene; 2,4-Diaminotoluene; Trinitrotoluene; 4-Hydroxylamino-2,6-dinitrotoluene; 2-Hydroxylamino-4,6-dinitrotoluene; 4-Amino-2,6-dinitrotoluene; 2-Amino-4,6-dinitrotoluene; 2,4-Diamino-6-nitrotoluene; 2,6-Diamino-4-nitrotoluene; 2-Amino-4-nitrotoluene; 2,4-Diamino-6-hydroxylaminotoluene; 2,4,6-Triaminotoluene; 2,4,6-Trihydroxytoluene; 2,4-Dihydroxylamino-6-nitrotoluene; 4-Amino-2-hydroxylamino-6-nitrotoluene; 4,4',6,6'-Tetranitro-2,2'-azoxytoluene; 2,4',6,6'-Tetranitro-2',4-azoxytoluene; 2,2',6,6'-Tetranitro-4,4'-azoxytoluene; 2-Amino-5-hydroxyl-4-hydroxylamino-6-nitrotoluene; 4-Acetamido-2-amino-6-nitrotoluene; 4-Methyl-5-nitrocatechol; 2-Hydroxy-5-methylquinone; 2,4,5-Trihydroxytoluene; cis,cis-2,4-Dihydroxy-5-methyl-6-oxo-2,4-hexadienoate; 4-Amino-2-nitrotoluene

Name of this pathway: Nitrotoluene degradation - Thermococcus barossii
KEGG pathway tbs00633
Class: Metabolism > Xenobiotics biodegradation and metabolism

[Related pathways]
- Valine, leucine and isoleucine degradation
